D-tagatose 6-phosphate degradation in Staphylococcus pragensis

Class: Carbohydrate metabolism. Proteins placed by automatic annotation (unreviewed entries).

Sub-pathway: D-glyceraldehyde 3-phosphate and glycerone phosphate from D-tagatose 6-phosphate
Step 1 of 2: tagatose-6-phosphate kinase (EC 2.7.1.144). Genes: pfkB (E2558_00545, A0A4Z1BXA0), lacC (E2558_07525, A0A4Z1C5X6)
  D-tagatofuranose 6-phosphate + ATP = D-tagatofuranose 1,6-bisphosphate + ADP + H(+) [RHEA:12420]
Step 2 of 2: tagatose-bisphosphate aldolase (EC 4.1.2.40). Genes: lacD (E2558_07530, A0A4Z1BVY9)
  D-tagatofuranose 1,6-bisphosphate = D-glyceraldehyde 3-phosphate + dihydroxyacetone phosphate [RHEA:22948]
